MapMan bin: Chromatin organisation > DNA methylation > RNA-directed DNA methylation (RdDM) pathway > RNA polymerase-IV/V auxiliary factor (RDM4)
Species: Petunia axillaris
Database: MapMan bin assignment (PLAZA 5.0)
Identifier: 12.5.1.6
Parent bin: Chromatin organisation > DNA methylation > RNA-directed DNA methylation (RdDM) pathway

Genes assigned to this bin (1):
- Peaxi162Scf00390g00528
